Retinol metabolism - Cercocebus atys (sooty mangabey)
KEGG pathway caty00830
Organism: Cercocebus atys (sooty mangabey) (Eukaryotes > Animals > Mammals > Primates)
Projected from a reference pathway through KEGG orthologs, so not all of it need apply to this organism.
Class: Metabolism > Metabolism of cofactors and vitamins

Reactions
  beta-Carotene => Retinal. beta-Carotene + Oxygen <=> 2 Retinal (R00032, EC 1.13.11.63). Catalysed by beta-carotene 15,15'-dioxygenase: BCO1 (105598677).
  Retinal => Retinoate. Retinal + NAD+ + H2O <=> Retinoate + NADH + H+ (R02123, EC 1.2.1.36). Catalysed by retinal dehydrogenase: ALDH1A1 (105584180), ALDH1A3 (105593981), ALDH1A2 (105601098).
  Retinoate => all-trans-Retinoyl-beta-glucuronide. Retinoate + UDP-glucuronate <=> all-trans-Retinoyl-beta-glucuronide + UDP (R02902, EC 2.4.1.17). Catalysed by glucuronosyltransferase: 105578500, 105578518, UGT2B15 (105596103), 105596104, 105596105, 105596174, UGT2B4 (105596175), 105596177, UGT2A3 (105596178), UGT2A1 (105596183).
  Retinoate => all-trans-18-Hydroxyretinoic acid. Retinoate + [Reduced NADPH---hemoprotein reductase] + Oxygen <=> all-trans-18-Hydroxyretinoic acid + [Oxidized NADPH---hemoprotein reductase] + H2O (R08390, EC 1.14.14.1, 1.14.14.-). Catalysed by cytochrome P450 family 1 subfamily A1: CYP1A1 (105600061); cytochrome P450 family 2 subfamily C: 105576142, CYP2C76 (105581754); cytochrome P450 family 3 subfamily A: 105584469; cytochrome P450 family 26 subfamily A: CYP26A1 (105587116); cytochrome P450 family 26 subfamily B: CYP26B1 (105576566); cytochrome P450 family 26 subfamily C: CYP26C1 (105587117); cytochrome P450 family 3 subfamily A4: CYP3A4 (105584402); cytochrome P450 family 3 subfamily A7: CYP3A166 (105584398); cytochrome P450 family 2 subfamily B6: CYP2B6 (105597999); cytochrome P450 family 2 subfamily C8: CYP2C93 (105576140), CYP2C8 (105576141), 105587200; cytochrome P450 family 2 subfamily C9: CYP2C19B (105575618), 105581138, CYP2C9 (105586929), CYP2C19 (105586938); cytochrome P450 family 2 subfamily C18: CYP2C18 (105586945).
  Retinoate => all-trans-5,6-Epoxyretinoic acid. Retinoate + NADPH + H+ + Oxygen <=> all-trans-5,6-Epoxyretinoic acid + NADP+ + H2O (R08391, EC 1.14.14.1, 1.14.14.-). Catalysed by cytochrome P450 family 2 subfamily S1: CYP2S1 (105598011); cytochrome P450 family 3 subfamily A: 105584469; cytochrome P450 family 3 subfamily A4: CYP3A4; cytochrome P450 family 2 subfamily B6: CYP2B6.
  Retinoate => all-trans-4-Hydroxyretinoic acid. Retinoate + [Reduced NADPH---hemoprotein reductase] + Oxygen <=> all-trans-4-Hydroxyretinoic acid + [Oxidized NADPH---hemoprotein reductase] + H2O (R08392, EC 1.14.14.1, 1.14.14.-). Catalysed by cytochrome P450 family 1 subfamily A1: CYP1A1; cytochrome P450 family 1 subfamily A2: CYP1A2 (105600060); cytochrome P450 family 2 subfamily C: 105576142, CYP2C76; cytochrome P450 family 2 subfamily S1: CYP2S1; cytochrome P450 family 2 subfamily W1: CYP2W1 (105571772); cytochrome P450 family 3 subfamily A: 105584469; cytochrome P450 family 26 subfamily A: CYP26A1; cytochrome P450 family 26 subfamily B: CYP26B1; cytochrome P450 family 26 subfamily C: CYP26C1; cytochrome P450 family 3 subfamily A4: CYP3A4; cytochrome P450 family 3 subfamily A7: CYP3A166; cytochrome P450 family 2 subfamily B6: CYP2B6; cytochrome P450 family 2 subfamily C8: CYP2C93, CYP2C8, 105587200; cytochrome P450 family 2 subfamily C9: CYP2C19B, 105581138, CYP2C9, CYP2C19; cytochrome P450 family 2 subfamily C18: CYP2C18.
  Retinal => Retinoate. Retinal + Oxygen + H2O <=> Retinoate + Hydrogen peroxide (R02125, EC 1.2.3.1). Catalysed by aldehyde oxidase: 105580017, 105580021, 105580200.
  11-cis-Retinal <=> 11-cis-Retinol. 11-cis-Retinol + NAD+ <=> 11-cis-Retinal + NADH + H+ (R03048, EC 1.1.1.315, 1.1.1.-). Catalysed by 11-cis-retinol dehydrogenase / 3alpha-hydroxysteroid dehydrogenase: RDH5 (105587331); retinol dehydrogenase 10: RDH10 (105585269).
  11-cis-Retinol => 11-cis-Retinyl palmitate. Palmitoyl-CoA + 11-cis-Retinol <=> CoA + 11-cis-Retinyl palmitate (R08381, EC 2.3.1.76). Catalysed by diacylglycerol O-acyltransferase 1: DGAT1 (105581243).
  11-cis-Retinol => 11-cis-Retinyl palmitate. Palmitoylphosphatidylcholine + 11-cis-Retinol <=> 11-cis-Retinyl palmitate + 2-Acyl-sn-glycero-3-phosphocholine (R08389, EC 2.3.1.135). Catalysed by phosphatidylcholine-retinol O-acyltransferase: LRAT (105580675).
  11-cis-Retinal <=> 11-cis-Retinol. 11-cis-Retinol + NADP+ <=> 11-cis-Retinal + NADPH + H+ (R08380, EC 1.1.1.-). Catalysed by retinol dehydrogenase 10: RDH10; retinol dehydrogenase 11: RDH11 (105582866).
  9-cis-Retinol <=> 9-cis-Retinal. 9-cis-Retinol + NAD+ <=> 9-cis-Retinal + NADH + H+ (R08382, EC 1.1.1.315). Catalysed by 11-cis-retinol dehydrogenase / 3alpha-hydroxysteroid dehydrogenase: RDH5.
  9-cis-Retinal => 9-cis-Retinoic acid. 9-cis-Retinal + Oxygen + H2O <=> 9-cis-Retinoic acid + Hydrogen peroxide (R08384, EC 1.2.3.1). Catalysed by aldehyde oxidase: 105580017, 105580021, 105580200.
  9-cis-Retinal => 9-cis-Retinoic acid. 9-cis-Retinal + NAD+ + H2O <=> 9-cis-Retinoic acid + NADH + H+ (R08385, EC 1.2.1.36). Catalysed by retinal dehydrogenase: ALDH1A1, ALDH1A3, ALDH1A2.
  9-cis-Retinol <=> 9-cis-Retinal. 9-cis-Retinol + NADP+ <=> 9-cis-Retinal + NADPH + H+ (R08383, EC 1.1.1.-). Catalysed by retinol dehydrogenase 11: RDH11; retinol dehydrogenase 12: RDH12 (105582867).
  Retinol <=> Retinal. Retinol + NAD+ <=> Retinal + NADH + H+ (R02124, EC 1.1.1.1, 1.1.1.105). Catalysed by S-(hydroxymethyl)glutathione dehydrogenase / alcohol dehydrogenase: ADH5 (105571347); retinol dehydrogenase / 3alpha-hydroxysteroid dehydrogenase: DHRS9 (105579760); retinol dehydrogenase 16: 105587275; 17beta-estradiol 17-dehydrogenase / all-trans-retinol dehydrogenase (NAD+) / 3alpha(17beta)-hydroxysteroid dehydrogenase (NAD+): HSD17B6 (105587281); alcohol dehydrogenase 1/7: 105571350, 105571351, ADH7 (105571352), 105571524, 105571525; alcohol dehydrogenase 6: ADH6 (105571348); alcohol dehydrogenase 4: ADH4 (105571346); all-trans-retinol dehydrogenase (NAD+): SDR16C5 (105592158); dehydrogenase/reductase SDR family member 7C: DHRS7C (105581600).
  Retinol => Retinyl ester. Acyl-CoA + Retinol <=> CoA + Retinyl ester (R02366, EC 2.3.1.76). Catalysed by diacylglycerol O-acyltransferase 1: DGAT1; diacylglycerol O-acyltransferase 2-like protein 4: AWAT2 (105586143).
  Retinyl ester => Retinol. Retinyl palmitate + H2O <=> Retinol + Hexadecanoic acid (R02368, EC 3.1.1.-). Catalysed by patatin-like phospholipase domain-containing protein 4: PNPLA4 (105574747).
  Retinol <=> Retinyl palmitate. Palmitoyl-CoA + Retinol <=> CoA + Retinyl palmitate (R02367, EC 2.3.1.76). Catalysed by diacylglycerol O-acyltransferase 1: DGAT1; diacylglycerol O-acyltransferase 2-like protein 4: AWAT2.
  Retinol => all-trans-13,14-Dihydroretinol. all-trans-13,14-Dihydroretinol + Acceptor <=> Retinol + Reduced acceptor (R07163, EC 1.3.99.23). Catalysed by all-trans-retinol 13,14-reductase: 105587680, RETSAT (105587682).
  Retinol <=> Retinal. Retinol + NADP+ <=> Retinal + NADPH + H+ (R08379, EC 1.1.1.300, 1.1.1.-). Catalysed by short-chain dehydrogenase/reductase 3: DHRS3 (105580842); retinol dehydrogenase 8: RDH8 (105601429); retinol dehydrogenase 10: RDH10; retinol dehydrogenase 11: RDH11; retinol dehydrogenase 12: RDH12; retinol dehydrogenase 13: RDH13 (105582912).
  Retinol => Retinyl ester. Phosphatidylcholine + Retinol <=> 2-Acyl-sn-glycero-3-phosphocholine + Retinyl ester (R08387, EC 2.3.1.135). Catalysed by phosphatidylcholine-retinol O-acyltransferase: LRAT.
  Retinyl ester => 11-cis-Retinol. Retinyl ester + H2O <=> 11-cis-Retinol + Fatty acid (R08388, EC 3.1.1.64). Catalysed by retinoid isomerohydrolase / lutein isomerase: RPE65 (105595883).
  Retinol => all-trans-3,4-Didehydroretinol. Retinol + 2 Reduced adrenal ferredoxin + 2 H+ + Oxygen <=> all-trans-3,4-Didehydroretinol + 2 Oxidized adrenal ferredoxin + 2 H2O (R11952, EC 1.14.19.53). Catalysed by all-trans-retinol 3,4-desaturase: CYP27C1 (105592085).
